Riboflavin biosynthesis in Rathayibacter tritici

Class: Cofactor biosynthesis. Proteins placed by automatic annotation (unreviewed entries).

Sub-pathway: 2-hydroxy-3-oxobutyl phosphate from D-ribulose 5-phosphate
Step 1 of 1: 3,4-dihydroxy-2-butanone-4-phosphate synthase (EC 4.1.99.12); GTP cyclohydrolase II (EC 3.5.4.25). Genes: ribA (A6122_2126, A0A160KTU8)
  D-ribulose 5-phosphate = (2S)-2-hydroxy-3-oxobutyl phosphate + formate + H(+) [RHEA:18457]
  GTP + 4 H2O = 2,5-diamino-6-hydroxy-4-(5-phosphoribosylamino)-pyrimidine + formate + 2 phosphate + 3 H(+) [RHEA:23704]

Sub-pathway: 5-amino-6-(D-ribitylamino)uracil from GTP
Step 2 of 4: diaminohydroxyphosphoribosylaminopyrimidine deaminase (EC 3.5.4.26); 5-amino-6-(5-phosphoribosylamino)uracil reductase (EC 1.1.1.193). Genes: A6122_2124 (A0A160KV84)
  2,5-diamino-6-hydroxy-4-(5-phosphoribosylamino)-pyrimidine + H2O + H(+) = 5-amino-6-(5-phospho-D-ribosylamino)uracil + NH4(+) [RHEA:21868]
  5-amino-6-(5-phospho-D-ribitylamino)uracil + NADP(+) = 5-amino-6-(5-phospho-D-ribosylamino)uracil + NADPH + H(+) [RHEA:17845]

Sub-pathway: riboflavin from 2-hydroxy-3-oxobutyl phosphate and 5-amino-6-(D-ribitylamino)uracil
Step 1 of 2: 6,7-dimethyl-8-ribityllumazine synthase (EC 2.5.1.78). Genes: ribH (A6122_2127, A0A169C331)
  (2S)-2-hydroxy-3-oxobutyl phosphate + 5-amino-6-(D-ribitylamino)uracil = 6,7-dimethyl-8-(1-D-ribityl)lumazine + phosphate + 2 H2O + H(+) [RHEA:26152]
